One subsystem of EMBL GEMs Amycolatopsis benzoatilytica AK 16 65, a genome-scale metabolic model of Amycolatopsis benzoatilytica AK 16 65: 51 reactions and 40 genes.
The model file names no subsystems; reactions are grouped by the subsystem or pathway that their identifiers have in BiGG, VMH, KEGG or MetaCyc, so a group may be only a fragment of its pathway.

1. Acyl-CoA dehydrogenase (butanoyl-CoA), EC 1.3.99.3
   Butanoyl-CoA + FAD ⇌ Crotonoyl-CoA + FADH2  (cytosol)
   Genes: WP_020659524.1 or WP_020660551.1 or WP_020662049.1 or WP_020662454.1 or WP_020663854.1 or WP_020664565.1 or WP_027927333.1

2. 3-hydroxyacyl-CoA dehydratase (3-hydroxybutanoyl-CoA), EC 4.2.1.55
   (S)-3-Hydroxybutanoyl-CoA ⇌ Crotonoyl-CoA + H2O  (cytosol)
   Genes: WP_020657313.1 or WP_020657482.1 or WP_020658022.1 or WP_020658314.1 or WP_020658656.1 or WP_020660456.1 or WP_020661416.1 or WP_020661937.1 or WP_020662473.1

3. Acyl-CoA dehydrogenase (hexanoyl-CoA), EC 1.3.99.3
   FAD + Hexanoyl-CoA (n-C6:0CoA) ⇌ FADH2 + Trans-Hex-2-enoyl-CoA  (cytosol)
   Genes: WP_020659524.1 or WP_020660551.1 or WP_020662049.1 or WP_020662454.1 or WP_020663854.1 or WP_020664565.1 or WP_027927333.1

4. 3-hydroxyacyl-CoA dehydratase (3-hydroxyhexanoyl-CoA), EC 4.2.1.74
   (S)-3-Hydroxyhexanoyl-CoA ⇌ H2O + Trans-Hex-2-enoyl-CoA  (cytosol)
   Genes: WP_020657313.1 or WP_020657482.1 or WP_020658022.1 or WP_020658208.1 or WP_020658314.1 or WP_020658656.1 or WP_020660456.1 or WP_020661416.1 or WP_020661937.1 or WP_020662473.1

5. Acyl-CoA dehydrogenase (octanoyl-CoA), EC 1.3.99.3
   FAD + Octanoyl-CoA (n-C8:0CoA) ⇌ FADH2 + Trans-Oct-2-enoyl-CoA  (cytosol)
   Genes: WP_020659524.1 or WP_020660551.1 or WP_020662049.1 or WP_020662454.1 or WP_020663854.1 or WP_020664565.1 or WP_027927333.1

6. 3-hydroxyacyl-CoA dehydratase (3-hydroxyoctanoyl-CoA), EC 4.2.1.74
   (S)-3-Hydroxyoctanoyl-CoA ⇌ H2O + Trans-Oct-2-enoyl-CoA  (cytosol)
   Genes: WP_020657313.1 or WP_020657482.1 or WP_020658022.1 or WP_020658208.1 or WP_020658314.1 or WP_020658656.1 or WP_020660456.1 or WP_020661416.1 or WP_020661937.1 or WP_020662473.1

7. Acyl-CoA dehydrogenase (dodecanoyl-CoA), EC 1.3.99.3
   Dodecanoyl-CoA (n-C12:0CoA) + FAD → Trans-Dodec-2-enoyl-CoA + FADH2  (cytosol)
   Genes: WP_020659524.1 or WP_020660551.1 or WP_020662049.1 or WP_020662454.1 or WP_020663854.1 or WP_020664565.1 or WP_027927333.1

8. 3-hydroxyacyl-CoA dehydratase (3-hydroxydodecanoyl-CoA), EC 4.2.1.74
   (S)-3-Hydroxydodecanoyl-CoA ⇌ Trans-Dodec-2-enoyl-CoA + H2O  (cytosol)
   Genes: WP_020657313.1 or WP_020657482.1 or WP_020658022.1 or WP_020658314.1 or WP_020658656.1 or WP_020660456.1 or WP_020661416.1 or WP_020661937.1 or WP_020662473.1

9. Acyl-CoA dehydrogenase (tetradecanoyl-CoA), EC 1.3.99.3
   FAD + Tetradecanoyl-CoA (n-C14:0CoA) ⇌ FADH2 + Trans-Tetradec-2-enoyl-CoA  (cytosol)
   Genes: WP_020659524.1 or WP_020660551.1 or WP_020662049.1 or WP_020662454.1 or WP_020663854.1 or WP_020664565.1 or WP_027927333.1

10. 3-cis-2-trans-enoyl-CoA isomerase, EC 5.3.3.8
   Tetradecenoyl-CoA (n-C14:1CoA) ⇌ Trans-Tetradec-2-enoyl-CoA  (cytosol)
   Genes: WP_020657313.1 or WP_020657482.1 or WP_020658314.1 or WP_020660456.1 or WP_020661416.1 or WP_020661937.1 or WP_020662473.1

11. 3-hydroxyacyl-CoA dehydratase (3-hydroxytetradecanoyl-CoA), EC 4.2.1.74
   (S)-3-Hydroxytetradecanoyl-CoA ⇌ H2O + Trans-Tetradec-2-enoyl-CoA  (cytosol)
   Genes: WP_020657313.1 or WP_020657482.1 or WP_020658022.1 or WP_020658208.1 or WP_020658314.1 or WP_020658656.1 or WP_020660456.1 or WP_020661416.1 or WP_020661937.1 or WP_020662473.1

12. Acyl-CoA dehydrogenase (octadecanoyl-CoA)
   FAD + Stearoyl-CoA (n-C18:0CoA) ⇌ FADH2 + Trans-Octadec-2-enoyl-CoA  (cytosol)
   Genes: WP_020659524.1 or WP_020660551.1 or WP_020662049.1 or WP_020662454.1 or WP_020663854.1 or WP_020664565.1 or WP_027927333.1

13. 3-cis-2-trans-enoyl-CoA isomerase, EC 5.3.3.8
   Octadecenoyl-CoA (n-C18:1CoA) ⇌ Trans-Octadec-2-enoyl-CoA  (cytosol)
   Genes: WP_020657313.1 or WP_020657482.1 or WP_020658314.1 or WP_020660456.1 or WP_020661416.1 or WP_020661937.1 or WP_020662473.1

14. 3-hydroxyacyl-CoA dehydratase (3-hydroxyoctadecanoyl-CoA), EC 4.2.1.134
   (S)-3-Hydroxyoctadecanoyl-CoA ⇌ H2O + Trans-Octadec-2-enoyl-CoA  (cytosol)
   Genes: WP_020657313.1 or WP_020657482.1 or WP_020658022.1 or WP_020658314.1 or WP_020660456.1 or WP_020661416.1 or WP_020661937.1 or WP_020662473.1

15. 3-cis-2-trans-enoyl-CoA isomerase, EC 5.3.3.8
   Hexadecenoyl-CoA (n-C16:1CoA) ⇌ Trans-Hexadec-2-enoyl-CoA  (cytosol)
   Genes: WP_020657313.1 or WP_020657482.1 or WP_020658314.1 or WP_020660456.1 or WP_020661416.1 or WP_020661937.1 or WP_020662473.1

16. Acyl-CoA dehydrogenase (hexadecanoyl-CoA), EC 1.3.99.3
   FAD + Palmitoyl-CoA (n-C16:0CoA) ⇌ FADH2 + Trans-Hexadec-2-enoyl-CoA  (cytosol)
   Genes: WP_020659524.1 or WP_020660551.1 or WP_020662049.1 or WP_020662454.1 or WP_020663854.1 or WP_020664565.1 or WP_027927333.1

17. 3-hydroxyacyl-CoA dehydratase (3-hydroxyhexadecanoyl-CoA), EC 4.2.1.74
   (S)-3-Hydroxyhexadecanoyl-CoA ⇌ H2O + Trans-Hexadec-2-enoyl-CoA  (cytosol)
   Genes: WP_020657313.1 or WP_020657482.1 or WP_020658022.1 or WP_020658208.1 or WP_020658314.1 or WP_020658656.1 or WP_020660456.1 or WP_020661416.1 or WP_020661937.1 or WP_020662473.1

18. Acetyl-CoA C-acetyltransferase, EC 2.3.1.9
   2 Acetyl-CoA ⇌ Acetoacetyl-CoA + CoA  (cytosol)
   Genes: WP_020659529.1 or WP_020660828.1 or WP_020661441.1 or WP_020661497.1 or WP_020661743.1 or WP_020664890.1 or WP_027927731.1 or WP_027927953.1 or WP_027928284.1

19. 3-hydroxyacyl-CoA dehydrogenase (acetoacetyl-CoA), EC 1.1.1.35
   Acetoacetyl-CoA + H+ + NADH ⇌ (S)-3-Hydroxybutanoyl-CoA + NAD+  (cytosol)
   Genes: WP_020657323.1 or WP_020658022.1 or WP_020658025.1

20. 3-hydroxyacyl-CoA dehydrogenase (acetoacetyl-CoA), EC 1.1.1.35
   (S)-3-Hydroxybutanoyl-CoA + NAD+ → Acetoacetyl-CoA + H+ + NADH  (cytosol)
   Genes: WP_020658022.1 or WP_020661439.1

21. 3-ketoacyl-CoA thiolase, EC 2.3.1.9
   Acetoacetyl-CoA + CoA → 2 Acetyl-CoA  (cytosol)
   Genes: WP_020660828.1 or WP_020661441.1 or WP_020664890.1 or WP_027928284.1

22. Acetyl-CoA C-acyltransferase (butanoyl-CoA) (r), EC 2.3.1.9
   Acetyl-CoA + Butanoyl-CoA ⇌ 3-Oxohexanoyl-CoA + CoA  (cytosol)
   Genes: WP_020659529.1 or WP_020660828.1 or WP_020661441.1 or WP_020664890.1 or WP_027927731.1 or WP_027928284.1

23. 3-hydroxyacyl-CoA dehydrogenase (3-oxohexanoyl-CoA), EC 1.1.1.35
   3-Oxohexanoyl-CoA + H+ + NADH ⇌ (S)-3-Hydroxyhexanoyl-CoA + NAD+  (cytosol)
   Genes: WP_020657323.1 or WP_020658022.1 or WP_020658025.1

24. 3-hydroxyacyl-CoA dehydrogenase (3-oxohexanoyl-CoA), EC 1.1.1.35
   (S)-3-Hydroxyhexanoyl-CoA + NAD+ → 3-Oxohexanoyl-CoA + H+ + NADH  (cytosol)
   Genes: WP_020658022.1 or WP_020661439.1

25. Acetyl-CoA C-acyltransferase (hexanoyl-CoA) (r), EC 2.3.1.9
   Acetyl-CoA + Hexanoyl-CoA (n-C6:0CoA) ⇌ 3-Oxooctanoyl-CoA + CoA  (cytosol)
   Genes: WP_020659529.1 or WP_020660828.1 or WP_020661441.1 or WP_020664890.1 or WP_027927731.1 or WP_027928284.1

26. 3-hydroxyacyl-CoA dehydrogenase (3-oxooctanoyl-CoA), EC 1.1.1.35
   3-Oxooctanoyl-CoA + H+ + NADH ⇌ (S)-3-Hydroxyoctanoyl-CoA + NAD+  (cytosol)
   Genes: WP_020657323.1 or WP_020658022.1 or WP_020658025.1

27. 3-hydroxyacyl-CoA dehydrogenase (3-oxooctanoyl-CoA), EC 1.1.1.35
   (S)-3-Hydroxyoctanoyl-CoA + NAD+ → 3-Oxooctanoyl-CoA + H+ + NADH  (cytosol)
   Genes: WP_020658022.1 or WP_020661439.1

28. Acetyl-CoA C-acyltransferase (octanoyl-CoA) (r), EC 2.3.1.9
   Acetyl-CoA + Octanoyl-CoA (n-C8:0CoA) ⇌ 3-Oxodecanoyl-CoA + CoA  (cytosol)
   Genes: WP_020659529.1 or WP_020660828.1 or WP_020661441.1 or WP_020664890.1 or WP_027927731.1 or WP_027928284.1

29. 3-hydroxyacyl-CoA dehydrogenase (3-oxodecanoyl-CoA), EC 1.1.1.35
   3-Oxodecanoyl-CoA + H+ + NADH ⇌ (S)-3-Hydroxydecanoyl-CoA + NAD+  (cytosol)
   Genes: WP_020657323.1 or WP_020658022.1 or WP_020658025.1

30. 3-hydroxyacyl-CoA dehydratase (3-hydroxydecanoyl-CoA), EC 4.2.1.74
   (S)-3-Hydroxydecanoyl-CoA ⇌ Trans-Dec-2-enoyl-CoA + H2O  (cytosol)
   Genes: WP_020657313.1 or WP_020657482.1 or WP_020658022.1 or WP_020658208.1 or WP_020658314.1 or WP_020658656.1 or WP_020660456.1 or WP_020661416.1 or WP_020661937.1 or WP_020662473.1

31. Acyl-CoA dehydrogenase (decanoyl-CoA), EC 1.3.99.3
   Decanoyl-CoA (n-C10:0CoA) + FAD ⇌ Trans-Dec-2-enoyl-CoA + FADH2  (cytosol)
   Genes: WP_020659524.1 or WP_020660551.1 or WP_020662049.1 or WP_020662454.1 or WP_020663854.1 or WP_020664565.1 or WP_027927333.1

32. 3-hydroxyacyl-CoA dehydrogenase (3-oxodecanoyl-CoA), EC 1.1.1.35
   (S)-3-Hydroxydecanoyl-CoA + NAD+ → 3-Oxodecanoyl-CoA + H+ + NADH  (cytosol)
   Genes: WP_020658022.1 or WP_020661439.1

33. Acetyl-CoA C-acyltransferase (dodecanoyl-CoA) (r), EC 2.3.1.9
   Acetyl-CoA + Dodecanoyl-CoA (n-C12:0CoA) ⇌ 3-Oxotetradecanoyl-CoA + CoA  (cytosol)
   Genes: WP_020659529.1 or WP_020660828.1 or WP_020661441.1 or WP_020664890.1 or WP_027927731.1 or WP_027928284.1

34. 3-hydroxyacyl-CoA dehydrogenase (3-oxotetradecanoyl-CoA), EC 1.1.1.35
   3-Oxotetradecanoyl-CoA + H+ + NADH ⇌ (S)-3-Hydroxytetradecanoyl-CoA + NAD+  (cytosol)
   Genes: WP_020657323.1 or WP_020658022.1 or WP_020658025.1

35. 3-hydroxyacyl-CoA dehydrogenase (3-oxotetradecanoyl-CoA), EC 1.1.1.35
   (S)-3-Hydroxytetradecanoyl-CoA + NAD+ → 3-Oxotetradecanoyl-CoA + H+ + NADH  (cytosol)
   Genes: WP_020658022.1 or WP_020661439.1

36. Acetyl-CoA C-acyltransferase (tetradecanoyl-CoA) (r), EC 2.3.1.9
   Acetyl-CoA + Tetradecanoyl-CoA (n-C14:0CoA) ⇌ 3-Oxohexadecanoyl-CoA + CoA  (cytosol)
   Genes: WP_020659529.1 or WP_020660828.1 or WP_020661441.1 or WP_020664890.1 or WP_027927731.1 or WP_027928284.1

37. 3-hydroxyacyl-CoA dehydrogenase (3-oxohexadecanoyl-CoA), EC 1.1.1.35
   3-Oxohexadecanoyl-CoA + H+ + NADH ⇌ (S)-3-Hydroxyhexadecanoyl-CoA + NAD+  (cytosol)
   Genes: WP_020657323.1 or WP_020658022.1 or WP_020658025.1

38. 3-hydroxyacyl-CoA dehydrogenase (3-oxohexadecanoyl-CoA), EC 1.1.1.35
   (S)-3-Hydroxyhexadecanoyl-CoA + NAD+ → 3-Oxohexadecanoyl-CoA + H+ + NADH  (cytosol)
   Genes: WP_020658022.1 or WP_020661439.1

39. Acetyl-CoA acyltransferase (hexadecanoyl-CoA), (r)
   3-Oxooctadecanoyl-CoA + CoA ⇌ Acetyl-CoA + Palmitoyl-CoA (n-C16:0CoA)  (cytosol)
   Genes: WP_020659529.1 or WP_020660828.1 or WP_020661441.1 or WP_020664890.1 or WP_027927731.1 or WP_027928284.1

40. Acetyl-CoA carboxylase, EC 6.4.1.2
   Acetyl-CoA + ATP + Bicarbonate → ADP + H+ + Malonyl-CoA + Phosphate  (cytosol)
   Genes: WP_020662569.1 and WP_020662745.1

41. Malonyl-CoA-ACP transacylase, EC 2.3.1.86
   Acyl carrier protein + Malonyl-CoA ⇌ CoA + Malonyl-[acyl-carrier protein]  (cytosol)
   Genes: WP_020659272.1 or WP_084469851.1

42. Beta-ketoacyl-ACP synthase, EC 2.3.1.86
   Acetyl-ACP + H+ + Malonyl-[acyl-carrier protein] → Acyl carrier protein + Acetoacetyl-ACP + CO2  (cytosol)
   Genes: WP_020657369.1 or WP_020663332.1 or WP_027927710.1 or (WP_020657369.1 and WP_027927710.1)

43. Acetyl-CoA ACP transacylase, EC 2.3.1.86
   Acyl carrier protein + Acetyl-CoA ⇌ Acetyl-ACP + CoA  (cytosol)
   Genes: WP_020657369.1 or WP_020663332.1 or WP_027927710.1

44. Beta-ketoacyl-ACP synthase (2), EC 2.3.1.180
   Acetyl-CoA + H+ + Malonyl-[acyl-carrier protein] → Acetoacetyl-ACP + CO2 + CoA  (cytosol)
   Genes: WP_020657369.1 or WP_020663332.1 or WP_027927710.1 or (WP_020657369.1 and WP_027927710.1)

45. 3-hydroxy-myristoyl-ACP synthesis
   Dodecanoyl-ACP (n-C12:0ACP) + 2 H+ + Malonyl-[acyl-carrier protein] + NADPH → (R)-3-Hydroxytetradecanoyl-[acyl-carrier protein] + Acyl carrier protein + CO2 + NADP+  (cytosol)
   Genes: (WP_020657369.1 and WP_020660976.1) or (WP_020657369.1 and WP_020658573.1 and WP_027927710.1) or (WP_020657369.1 and WP_020659111.1 and WP_027927710.1) or (WP_020657369.1 and WP_027927397.1 and WP_027927710.1)

46. Malonyl-ACP decarboxylase, EC 4.1.1.87
   H+ + Malonyl-[acyl-carrier protein] → Acetyl-ACP + CO2  (cytosol)
   Genes: WP_020657369.1 or WP_020663332.1 or WP_027927710.1

47. Acetyl-CoA C-acyltransferase (decanoyl-CoA) (r), EC 2.3.1.9
   3-Oxododecanoyl-CoA + CoA → Acetyl-CoA + Decanoyl-CoA (n-C10:0CoA)  (cytosol)
   Genes: WP_020659529.1 or WP_020660828.1 or WP_020661441.1 or WP_020664890.1 or WP_027927731.1 or WP_027928284.1

48. 3-hydroxyacyl-CoA dehydrogenase (3-oxododecanoyl-CoA), EC 1.1.1.35
   3-Oxododecanoyl-CoA + H+ + NADH ⇌ (S)-3-Hydroxydodecanoyl-CoA + NAD+  (cytosol)
   Genes: WP_020657323.1 or WP_020658022.1 or WP_020658025.1

49. 3-hydroxyacyl-CoA dehydrogenase (3-oxododecanoyl-CoA), EC 1.1.1.35
   (S)-3-Hydroxydodecanoyl-CoA + NAD+ → 3-Oxododecanoyl-CoA + H+ + NADH  (cytosol)
   Genes: WP_020658022.1 or WP_020661439.1

50. 3-hydroxyacyl-CoA dehydrogenase (3-oxooctadecanoyl-CoA), peroxisomal, EC 1.1.1.35
   3-Oxooctadecanoyl-CoA + H+ + NADH ⇌ (S)-3-Hydroxyoctadecanoyl-CoA + NAD+  (cytosol)
   Genes: WP_020657323.1 or WP_020658022.1 or WP_020658025.1

51. 3-hydroxyacyl-CoA dehydrogenase (3-oxooctadecanoyl-CoA), EC 1.1.1.35
   (S)-3-Hydroxyoctadecanoyl-CoA + NAD+ → 3-Oxooctadecanoyl-CoA + H+ + NADH  (cytosol)
   Genes: WP_020658022.1

Genes: WP_020659529.1, WP_020660828.1, WP_020661441.1, WP_020661497.1, WP_020661743.1, WP_020664890.1, WP_027927731.1, WP_027927953.1, WP_027928284.1, WP_020662569.1, WP_020662745.1, WP_020659524.1, WP_020660551.1, WP_020662049.1, WP_020662454.1, WP_020663854.1, WP_020664565.1, WP_027927333.1, WP_020657369.1, WP_020663332.1, WP_027927710.1, WP_020657313.1, WP_020657482.1, WP_020658314.1, WP_020660456.1, WP_020661416.1, WP_020661937.1, WP_020662473.1, WP_020658022.1, WP_020658656.1, WP_020658208.1, WP_020657323.1, WP_020658025.1, WP_020661439.1, WP_020660976.1, WP_020658573.1, WP_020659111.1, WP_027927397.1, WP_020659272.1, WP_084469851.1

Subsystem: Membrane Lipid Metabolism